# Exopolysaccharide biosynthesis - Methanosarcina hadiensis
KEGG pathway mhab00543
Organism: Methanosarcina hadiensis (Prokaryotes > Archaea > Methanobacteriota > Methanosarcina)
Derived from the reference map by orthology, which does not show that the pathway is active here.
Only part of this genome's gene assignments is listed here.
Class: Metabolism > Glycan biosynthesis and metabolism

[Genes]
  RSJ42_05535: serine O-acetyltransferase [K00640; EC 2.3.1.30]
